A KEGG organism pathway
Organism: Paracoccus stylophorae (Prokaryotes > Bacteria > Alphaproteobacteria > Paracoccus)
Derived from the reference map by orthology, which does not show that the pathway is active here.

## Reaction sequence 1
1) D-Glucose 1-phosphate => dTDP-glucose. dTTP + D-Glucose 1-phosphate <=> Diphosphate + dTDP-glucose (R02328, EC 2.7.7.24). Catalysed by glucose-1-phosphate thymidylyltransferase: rfbA (JHW45_14300).
2) dTDP-glucose => dTDP-4-oxo-6-deoxy-D-glucose. dTDP-glucose <=> dTDP-4-oxo-6-deoxy-D-glucose + H2O (R06513, EC 4.2.1.46). Catalysed by dTDP-glucose 4,6-dehydratase: rfbB (JHW45_14310).
3) dTDP-4-oxo-6-deoxy-D-glucose <=> dTDP-4-dehydro-beta-L-rhamnose (R06514, EC 5.1.3.13). Catalysed by dTDP-4-dehydrorhamnose 3,5-epimerase: rfbC (JHW45_14315).
4) dTDP-4-dehydro-beta-L-rhamnose => dTDP-L-rhamnose. dTDP-L-rhamnose + NADP+ <=> dTDP-4-dehydro-beta-L-rhamnose + NADPH + H+ (R02777, EC 1.1.1.133). Catalysed by dTDP-4-dehydrorhamnose reductase: rfbD (JHW45_14305).

## Further reactions
- dTDP-6-deoxy-beta-L-talose <=> dTDP-L-rhamnose (R10279, EC 5.1.3.25). Catalysed by dTDP-L-rhamnose 4-epimerase: JHW45_17640.

The pathway described above: Polyketide sugar unit biosynthesis - Paracoccus stylophorae
KEGG pathway pstl00523
Class: Metabolism > Metabolism of terpenoids and polyketides

## Modules complete in this genome
- dTDP-L-Rha biosynthesis, Glc-1P => dTDP-L-Rha (M00793)
